Citric Acid Cycle in Alcaligenes sp. CHO6
Subsystem of Alcaligenes sp. CHO6 (Dengtongchu/Genome-metabolic-model), a genome-scale metabolic model of Alcaligenes sp. CHO6. It holds 14 reactions and 17 genes.
The model file names no subsystems; reactions are grouped by the subsystem or pathway that their identifiers have in BiGG, VMH, KEGG or MetaCyc, so a group may be only a fragment of its pathway.

1. Oxoglutarate dehydrogenase (dihydrolipoamide S-succinyltransferase) (AKGDb), EC 2.3.1.61
   CoA + S Succinyldihydrolipoamide -> Dihydrolipoamide + Succinyl-CoA  (cytosol)
   Genes: WP_003802515.1
   MetaNetX MNXR95656

2. Succinyl-CoA synthetase (ADP-forming) (SUCOAS), EC 6.2.1.5
   ATP + CoA + Succinate <-> ADP + Phosphate + Succinyl-CoA  (cytosol)
   Genes: WP_003799528.1 or (WP_003799526.1 and WP_003799528.1)
   Rhea 17661, 17662; KEGG R00405; MetaNetX MNXR104635

3. Fumarate reductase (FRD2)
   Fumarate + Menaquinol 8 -> Menaquinone 8 + Succinate  (cytosol)
   Genes: WP_003802530.1 and WP_003802531.1 and WP_003802537.1
   Rhea 29215, 29216; MetaNetX MNXR99637

4. Fumarate reductase (FRD3), EC 1.3.99.1
   2-Demethylmenaquinol 8 + Fumarate -> 2-Demethylmenaquinone 8 + Succinate  (cytosol)
   Genes: WP_003802530.1 and WP_003802531.1 and WP_003802537.1
   MetaNetX MNXR99639

5. Fumarase (FUM), EC 4.2.1.2
   Fumarate + H2O <-> L-Malate  (cytosol)
   Genes: WP_003803474.1 or WP_219236108.1
   Rhea 12460, 12461; KEGG R01082; MetaNetX MNXR99705

6. Malate dehydrogenase (MDH), EC 1.1.1.299, 1.1.1.37
   L-Malate + NAD+ <-> H+ + NADH + Oxaloacetate  (cytosol)
   Genes: WP_003802540.1
   Rhea 21432, 21433; KEGG R00342; MetaNetX MNXR101439

7. Citrate synthase (CS), EC 2.3.3.1, 2.3.3.16, 2.3.3.3
   Acetyl-CoA + H2O + Oxaloacetate -> Citrate + CoA + H+  (cytosol)
   Genes: WP_039943520.1
   Rhea 16845, 16846; KEGG R00351; MetaNetX MNXR96920

8. Aconitate hydratase (ACONT), EC 4.2.1.3
   Citrate <-> Isocitrate  (cytosol)
   Genes: WP_003802555.1 or WP_059317864.1 or WP_131071047.1
   Rhea 10336, 10337; KEGG R01324; MetaNetX MNXR95384

9. Aconitase (half-reaction B, Isocitrate hydro-lyase) (ACONTb), EC 4.2.1.3
   Cis-Aconitate + H2O <-> Isocitrate  (cytosol)
   Genes: WP_003802555.1 or WP_059317864.1
   Rhea 22144, 22145; KEGG R01900; MetaNetX MNXR95387

10. Isocitrate dehydrogenase (NADP) (ICDHyr), EC 1.1.1.42
   Isocitrate + NADP+ <-> 2-Oxoglutarate + CO2 + NADPH  (cytosol)
   Genes: WP_003801112.1
   Rhea 19629, 19630; KEGG R00267; MetaNetX MNXR100781

11. 2-Oxogluterate dehydrogenase (AKGDH), EC 1.2.1.52, 1.2.4.2, 1.8.1.4, 2.3.1.61
   2-Oxoglutarate + CoA + NAD+ -> CO2 + NADH + Succinyl-CoA  (cytosol)
   Genes: (WP_003799719.1 and WP_003802515.1 and WP_003802517.1) or (WP_003802515.1 and WP_003802517.1 and WP_336579724.1)
   Rhea 27786, 27787; KEGG R08549; MetaNetX MNXR95655

12. MNXR84838 (KGD2)
   2-Oxoglutarate + CoA + 2 Oxidized ferredoxin -> CO2 + 2 Reduced ferredoxin + H+ + Succinyl-CoA  (cytosol)

13. Aconitase (half-reaction A, Citrate hydro-lyase) (ACONTa), EC 4.2.1.3
   Citrate <-> Cis-Aconitate + H2O  (cytosol)
   Genes: WP_003802555.1 or WP_059317864.1
   Rhea 10228, 10229; KEGG R01325; MetaNetX MNXR95386

14. Succinate dehydrogenase (SUCD1), EC 1.3.5.1
   FADH2 + Fumarate -> FAD + Succinate  (cytosol)
   Genes: WP_003802530.1 and WP_003802531.1 and WP_003802537.1
   Rhea 30343, 30344; KEGG R00408; MetaNetX MNXR99636